Organism: Flaviramulus basaltis. Proteins placed by automatic annotation (unreviewed entries).

Sub-pathway: UDP-alpha-D-glucuronate from UDP-alpha-D-glucose
Step 1 of 1: UDP-glucose 6-dehydrogenase (EC 1.1.1.22). Genes: SAMN05428642_103520 (A0A1K2INZ4)
  UDP-alpha-D-glucose + 2 NAD(+) + H2O = UDP-alpha-D-glucuronate + 2 NADH + 3 H(+) [RHEA:23596]

Pathway: UDP-alpha-D-glucuronate biosynthesis (nucleotide-sugar biosynthesis) in Flaviramulus basaltis.
